Tyrosine, Tryptophan, and Phenylalanine Metabolism in Alkanindiges illinoisensis DSM 15370
Subsystem of EMBL GEMs Alkanindiges illinoisensis DSM 15370, a genome-scale metabolic model of Alkanindiges illinoisensis DSM 15370. It holds 19 reactions and 22 genes.
The model file names no subsystems; reactions are grouped by the subsystem or pathway that their identifiers have in BiGG, VMH, KEGG or MetaCyc, so a group may be only a fragment of its pathway.

1. 3-deoxy-D-arabino-heptulosonate 7-phosphate synthetase (DDPA), EC 2.5.1.54
   D-Erythrose 4-phosphate + H2O + Phosphoenolpyruvate => 2-Dehydro-3-deoxy-D-arabino-heptonate 7-phosphate + Phosphate  (cytosol)
   Genes: WP_084494695.1

2. 3-dehydroquinate synthase (DHQS), EC 4.2.3.4
   2-Dehydro-3-deoxy-D-arabino-heptonate 7-phosphate => 3-Dehydroquinate + Phosphate  (cytosol)
   Genes: WP_051526792.1

3. 3-dehydroquinate dehydratase, irreversible (DHQTi), EC 4.2.1.10
   3-Dehydroquinate => 3-Dehydroshikimate + H2O  (cytosol)
   Genes: WP_026470479.1

4. Shikimate dehydrogenase (SHK3Dr), EC 1.1.1.282
   3-Dehydroshikimate + H+ + NADPH <=> NADP+ + Shikimate  (cytosol)
   Genes: WP_026470469.1 or WP_026471500.1

5. Shikimate kinase (SHKK), EC 2.7.1.71
   ATP + Shikimate => ADP + H+ + Shikimate 5-phosphate  (cytosol)
   Genes: WP_084494810.1

6. 3-phosphoshikimate 1-carboxyvinyltransferase (PSCVT), EC 2.5.1.19
   Phosphoenolpyruvate + Shikimate 5-phosphate <=> 5-O-(1-Carboxyvinyl)-3-phosphoshikimate + Phosphate  (cytosol)
   Genes: WP_026470459.1

7. Chorismate synthase (CHORS), EC 4.2.3.5
   5-O-(1-Carboxyvinyl)-3-phosphoshikimate => Chorismate + Phosphate  (cytosol)
   Genes: WP_026470474.1

8. Anthranilate synthase (ANS), EC 4.1.3.27
   Chorismate + L-Glutamine => Anthranilate + L-Glutamate + H+ + Pyruvate  (cytosol)
   Genes: WP_026470064.1 and WP_026471783.1

9. Anthranilate phosphoribosyltransferase (ANPRT), EC 2.4.2.18
   Anthranilate + 5-Phospho-alpha-D-ribose 1-diphosphate => Diphosphate + N-(5-Phospho-D-ribosyl)anthranilate  (cytosol)
   Genes: WP_026470063.1 or WP_026470494.1

10. Phosphoribosylanthranilate isomerase (irreversible) (PRAIi), EC 5.3.1.24
   N-(5-Phospho-D-ribosyl)anthranilate => 1-(2-Carboxyphenylamino)-1-deoxy-D-ribulose 5-phosphate  (cytosol)
   Genes: WP_026471174.1

11. Indole-3-glycerol-phosphate synthase (IGPS), EC 4.1.1.48
   1-(2-Carboxyphenylamino)-1-deoxy-D-ribulose 5-phosphate + H+ => C'-(3-Indolyl)-glycerol 3-phosphate + CO2 + H2O  (cytosol)
   Genes: WP_026470062.1

12. Tryptophan synthase (indoleglycerol phosphate) (TRPS1), EC 4.2.1.20
   C'-(3-Indolyl)-glycerol 3-phosphate + L-Serine => Glyceraldehyde 3-phosphate + H2O + L-Tryptophan  (cytosol)
   Genes: WP_026471168.1 and WP_051526668.1

13. Tryptophan synthase (indoleglycerol phosphate) (TRPS3), EC 4.2.1.20
   C'-(3-Indolyl)-glycerol 3-phosphate => Glyceraldehyde 3-phosphate + Indole  (cytosol)
   Genes: WP_026471168.1

14. Tryptophan synthase (indole) (TRPS2), EC 4.2.1.20
   Indole + L-Serine => H2O + L-Tryptophan  (cytosol)
   Genes: WP_051526668.1

15. Phenylalanine transaminase (PHETA1), EC 2.6.1.9
   2-Oxoglutarate + L-Phenylalanine <=> L-Glutamate + Phenylpyruvate  (cytosol)
   Genes: WP_026470751.1 or WP_026470918.1 or WP_026471337.1 or WP_026472268.1 or WP_034279189.1

16. Tyrosine transaminase (TYRTA), EC 2.6.1.1, 2.6.1.5, 2.6.1.57
   2-Oxoglutarate + L-Tyrosine <=> 3-(4-Hydroxyphenyl)pyruvate + L-Glutamate  (cytosol)
   Genes: WP_026470751.1 or WP_026471337.1 or WP_026472268.1 or WP_034279189.1

17. Chorismate mutase (CHORM), EC 5.4.99.5
   Chorismate => Prephenate  (cytosol)
   Genes: WP_026470457.1

18. Prephenate dehydrogenase (PPND), EC 1.3.1.12
   NAD+ + Prephenate => 3-(4-Hydroxyphenyl)pyruvate + CO2 + NADH  (cytosol)
   Genes: WP_026470459.1

19. Prephenate dehydratase (PPNDH), EC 4.2.1.91
   H+ + Prephenate => CO2 + H2O + Phenylpyruvate  (cytosol)
   Genes: WP_026470457.1

Genes: WP_026470063.1, WP_026470494.1, WP_026470064.1, WP_026471783.1, WP_026470457.1, WP_026470474.1, WP_084494695.1, WP_051526792.1, WP_026470479.1, WP_026470062.1, WP_026470751.1, WP_026470918.1, WP_026471337.1, WP_026472268.1, WP_034279189.1, WP_026470459.1, WP_026471174.1, WP_026470469.1, WP_026471500.1, WP_084494810.1, WP_026471168.1, WP_051526668.1